A KEGG organism pathway
Organism: Treponema rectale (Prokaryotes > Bacteria > Spirochaetota > Treponema)
The steps and any description are KEGG's general ones. This genome's genes are matched to them by orthology.

Reactions
- L-Selenocysteine => L-Alanine + Hydrogen selenide. L-Selenocysteine + Reduced acceptor <=> Hydrogen selenide + L-Alanine + Acceptor (R03599, EC 4.4.1.16). Catalysed by cysteine desulfurase / selenocysteine lyase: DYE49_02950, sufS (DYE49_06575).
- L-Selenocystathionine => Selenohomocysteine. L-Selenocystathionine + H2O <=> Selenohomocysteine + Ammonia + Pyruvate (R04941, EC 4.4.1.13). Catalysed by cysteine-S-conjugate beta-lyase: DYE49_00805.
- L-Selenomethionine => Selenomethionyl-tRNA(Met). ATP + L-Selenomethionine + tRNA(Met) <=> AMP + Diphosphate + Selenomethionyl-tRNA(Met) (R04773, EC 6.1.1.10). Catalysed by methionyl-tRNA synthetase: DYE49_05560.
- Selenite => Hydrogen selenide. Hydrogen selenide + 3 NADP+ + 3 H2O <=> Selenite + 3 NADPH + 5 H+ (R03596, EC 1.8.1.9). Catalysed by thioredoxin reductase (NADPH): DYE49_10970.
- Methylselenic acid => Methaneselenol. 2 NADPH + 2 H+ + Methylselenic acid <=> 2 NADP+ + 2 H2O + Methaneselenol (R09372, EC 1.8.1.9). Catalysed by thioredoxin reductase (NADPH): DYE49_10970.

This pathway is Selenocompound metabolism - Treponema rectale.
KEGG pathway trc00450
Class: Metabolism > Metabolism of other amino acids
